Protein export - Bacillus subtilis subsp. subtilis 168
KEGG pathway bsu03060
Organism: Bacillus subtilis subsp. subtilis 168 (Prokaryotes > Bacteria > Bacilli > Bacillus)
Class: Genetic Information Processing > Folding, sorting and degradation

The protein export is the active transport of proteins from the cytoplasm to the exterior of the cell, or to the periplasmic compartment in Gram-negative bacteria. The sec dependent pathway is the general protein export system that transports newly synthesized proteins into or across the cell membrane. The translocation channel is formed from a conserved trimeric membrane protein complex, called the Sec61/SecY complex. The twin-arginine translocation (Tat) pathway is another protein transport system that transports folded proteins in bacteria, archaea, and chloroplasts. Many Tat systems comprise three functionally different membrane proteins, TatA, TatB, and TatC, but TatA and TatE seem to have overlapping functions, with TatA having by far the more important role.

[Genes]
secY (BSU01360): protein translocase subunit SecY [K03076]
secE (BSU01000): preprotein translocase subunit SecE [K03073]
secG (BSU33630): protein-export membrane protein SecG [K03075]
secDF (BSU27650): protein translocase subunit SecDF [K12257]
yajC (BSU27700): preprotein translocase subunit YajC [K03210]
yqjG (BSU23890): membrane protein insertase MisCB [K03217]
spoIIIJ (BSU41040): membrane protein insertase MisCA [K03217]
secA (BSU35300): protein translocase subunit SecA [K03070; EC 7.4.2.8]
ffh (BSU15980): signal recognition particle protein [K03106; EC 3.6.5.4]
scr (BSU_misc_RNA_2): small cytoplasmic RNA (scRNA, 4.5S RNA), signal recognition particle-like (SRP) component [K01983]
ftsY (BSU15950): signal recognition particle receptor FtsY [K03110]
tatAD (BSU02630): Sec-independent protein translocase protein TatAd [K03116]
tatAY (BSU05980): Sec-independent protein translocase protein TatAy [K03116]
tatAC (BSU17710): Sec-independent protein translocase protein TatAc [K03116]
tatCD (BSU02640): Sec-independent protein translocase protein TatCd [K03118]
tatCY (BSU05990): Sec-independent protein translocase protein TatCy [K03118]
sipU (BSU04010): signal peptidase I U [K03100; EC 3.4.21.89]
sipV (BSU10490): signal peptidase I V [K03100; EC 3.4.21.89]
sipT (BSU14410): signal peptidase I T [K03100; EC 3.4.21.89]
sipS (BSU23310): signal peptidase I S [K03100; EC 3.4.21.89]
lspA (BSU15450): lipoprotein signal peptidase [K03101; EC 3.4.23.36]
sipW (BSU24630): signal peptidase I W [K13280; EC 3.4.21.89]

[References]
Dalbey RE and Robinson C. Protein translocation into and across the bacterial plasma membrane and the plant thylakoid membrane. Trends Biochem Sci 24:17-22 (1999) doi:10.1016/S0968-0004(98)01333-4
Berks BC et al. The Tat protein export pathway. Mol Microbiol 35:260-74 (2000) doi:10.1046/j.1365-2958.2000.01719.x
Wexler M et al. TatD is a cytoplasmic protein with DNase activity. No requirement for TatD family proteins in sec-independent protein export. J Biol Chem 275:16717-22 (2000) doi:10.1074/jbc.M000800200
Jongbloed JD et al. TatC is a specificity determinant for protein secretion via the twin-arginine translocation pathway. J Biol Chem 275:41350-7 (2000) doi:10.1074/jbc.M004887200
Rapoport TA. Protein translocation across the eukaryotic endoplasmic reticulum and bacterial plasma membranes. Nature 450:663-9 (2007) doi:10.1038/nature06384
Flower AM. The SecY translocation complex: convergence of genetics and structure. Trends Microbiol 15:203-10 (2007) doi:10.1016/j.tim.2007.03.001
Osborne AR et al. Protein translocation by the Sec61/SecY channel. Annu Rev Cell Dev Biol 21:529-50 (2005) doi:10.1146/annurev.cellbio.21.012704.133214
Paetzel M et al. Signal peptidases. Chem Rev 102:4549-80 (2002) doi:10.1021/cr010166y
Paetzel M et al. The structure and mechanism of bacterial type I signal peptidases. A novel antibiotic target. Pharmacol Ther 87:27-49 (2000) doi:10.1016/S0163-7258(00)00064-4
Ng SY et al. Archaeal signal peptidases. Microbiology 153:305-14 (2007) doi:10.1099/mic.0.2006/003087-0
Desvaux M et al. Secretion and subcellular localizations of bacterial proteins: a semantic awareness issue. Trends Microbiol 17:139-45 (2009) doi:10.1016/j.tim.2009.01.004
Nakatogawa H et al. Control of SecA and SecM translation by protein secretion. Curr Opin Microbiol 7:145-50 (2004) doi:10.1016/j.mib.2004.01.001
